Pathway: Aminobenzoate degradation - Novosphingobium humi
KEGG pathway nhum00627
Organism: Novosphingobium humi (Prokaryotes > Bacteria > Alphaproteobacteria > Novosphingobium)
Genes are placed on KEGG's reference pathway by orthology. The organism may not use every step.
Only part of this genome's gene assignments is listed here.
Class: Metabolism > Xenobiotics biodegradation and metabolism

[Reactions]
* Anthraniloyl-CoA => 2-Amino-5-oxocyclohex-1-enecarbonyl-CoA. Anthraniloyl-CoA + Oxygen + 2 NADH + 2 H+ <=> 2-Amino-5-oxocyclohex-1-enecarbonyl-CoA + H2O + 2 NAD+ (R03998, EC 1.14.13.40). Catalysed by anthraniloyl-CoA monooxygenase: PQ457_20915.
* Anthraniloyl-CoA => 2-Amino-5-oxocyclohex-1-enecarbonyl-CoA. Anthraniloyl-CoA + Oxygen + 2 NADPH + 2 H+ <=> 2-Amino-5-oxocyclohex-1-enecarbonyl-CoA + H2O + 2 NADP+ (R03999, EC 1.14.13.40). Catalysed by anthraniloyl-CoA monooxygenase: PQ457_20915.
* 3,4-Dihydroxybenzoate => 4-Carboxy-2-hydroxymuconate semialdehyde. 3,4-Dihydroxybenzoate + Oxygen <=> 4-Carboxy-2-hydroxymuconate semialdehyde (R01632, EC 1.13.11.8). Catalysed by protocatechuate 4,5-dioxygenase, alpha chain: PQ457_02265, ligA (PQ457_10895); protocatechuate 4,5-dioxygenase, beta chain: PQ457_02270, PQ457_10890.
* Vanillate => 3,4-Dihydroxybenzoate. Vanillate + Tetrahydrofolate <=> 3,4-Dihydroxybenzoate + 5-Methyltetrahydrofolate (R10136, EC 2.1.1.341). Catalysed by vanillate/3-O-methylgallate O-demethylase: PQ457_02295.
* 2-Aminophenol => 2-Aminomuconate semialdehyde. 2-Aminophenol + Oxygen <=> 2-Aminomuconate semialdehyde (R05405, EC 1.13.11.74). Catalysed by 2-aminophenol/2-amino-5-chlorophenol 1,6-dioxygenase subunit beta: PQ457_19240, PQ457_19280.
* Crotonoyl-CoA => (S)-3-Hydroxybutanoyl-CoA. (S)-3-Hydroxybutanoyl-CoA <=> Crotonoyl-CoA + H2O (R03026, EC 4.2.1.17). Catalysed by enoyl-CoA hydratase: PQ457_21780.
* Benzonitrile => Benzoate. Benzonitrile + 2 H2O <=> Benzoate + Ammonia (R05591, EC 3.5.5.1). Catalysed by nitrilase: PQ457_19775, PQ457_20940, PQ457_21950.
* Benzamide => Benzoate. Benzamide + H2O <=> Benzoate + Ammonia (R05590, EC 3.5.1.4). Catalysed by amidase: PQ457_05120.
* Syringic acid => 3-O-Methylgallate. Syringic acid + Tetrahydrofolate <=> 3-O-Methylgallate + 5-Methyltetrahydrofolate (R09270, EC 2.1.1.-). Catalysed by syringate O-demethylase: PQ457_10985.
* 3-O-Methylgallate => 2-Pyrone-4,6-dicarboxylate. 3-O-Methylgallate + Oxygen <=> 2-Pyrone-4,6-dicarboxylate + Methanol (R04280, EC 1.13.11.8). Catalysed by protocatechuate 4,5-dioxygenase, alpha chain: PQ457_02265, ligA; protocatechuate 4,5-dioxygenase, beta chain: PQ457_02270, PQ457_10890.
* 2-Pyrone-4,6-dicarboxylate => (1E)-4-Oxobut-1-ene-1,2,4-tricarboxylate. 2-Pyrone-4,6-dicarboxylate + H2O <=> (1E)-4-Oxobut-1-ene-1,2,4-tricarboxylate (R04277, EC 3.1.1.57). Catalysed by 2-pyrone-4,6-dicarboxylate lactonase: PQ457_10925.
* 3-O-Methylgallate => Gallate. 3-O-Methylgallate + Tetrahydrofolate <=> Gallate + 5-Methyltetrahydrofolate (R09271, EC 2.1.1.341). Catalysed by vanillate/3-O-methylgallate O-demethylase: PQ457_02295.
* Gallate => (1E)-4-Oxobut-1-ene-1,2,4-tricarboxylate. Gallate + Oxygen <=> (1E)-4-Oxobut-1-ene-1,2,4-tricarboxylate (R09565, EC 1.13.11.8). Catalysed by protocatechuate 4,5-dioxygenase, alpha chain: PQ457_02265, ligA; protocatechuate 4,5-dioxygenase, beta chain: PQ457_02270, PQ457_10890.
* 3-O-Methylgallate => 4-Carboxy-2-hydroxy-6-methoxy-6-oxohexa-2,4-dienoate. 3-O-Methylgallate + Oxygen <=> 4-Carboxy-2-hydroxy-6-methoxy-6-oxohexa-2,4-dienoate (R09272, EC 1.13.11.8). Catalysed by protocatechuate 4,5-dioxygenase, alpha chain: PQ457_02265, ligA; protocatechuate 4,5-dioxygenase, beta chain: PQ457_02270, PQ457_10890.
* 2-Hydroxy-2-hydropyrone-4,6-dicarboxylate + NAD+ <=> 2-Pyrone-4,6-dicarboxylate + NADH + H+ (R04278, EC 1.1.1.312). Catalysed by 2-hydroxy-4-carboxymuconate semialdehyde hemiacetal dehydrogenase: PQ457_10885.
* 2-Hydroxy-2-hydropyrone-4,6-dicarboxylate + NADP+ <=> 2-Pyrone-4,6-dicarboxylate + NADPH + H+ (R04279, EC 1.1.1.312). Catalysed by 2-hydroxy-4-carboxymuconate semialdehyde hemiacetal dehydrogenase: PQ457_10885.

[Other genes on the map]
* PQ457_04095: p-hydroxycinnamoyl CoA hydratase/lyase [K18383; EC 4.1.2.61]
